# Amino acid metabolism > degradation > branched-chain amino acid > branched-chain alpha-keto acid dehydrogenase complex > E1 2-oxoisovalerate dehydrogenase subcomplex > subunit alpha

Organism: Petunia axillaris
Source: MapMan bin assignment (PLAZA 5.0)

Genes assigned to this bin (3):
- Peaxi162Scf00066g01129
- Peaxi162Scf00525g00110
- Peaxi162Scf01184g00015

Identifier: 4.2.7.2.1.1
Parent bin: Amino acid metabolism > degradation > branched-chain amino acid > branched-chain alpha-keto acid dehydrogenase complex > E1 2-oxoisovalerate dehydrogenase subcomplex
